Organism: Castor canadensis. Proteins placed by automatic annotation (unreviewed entries).

Member: N-acylneuraminate cytidylyltransferase (EC 2.7.7.43). Genes: Cmas (A0A250YHX3)
  an N-acylneuraminate + CTP = a CMP-N-acyl-beta-neuraminate + diphosphate [RHEA:11344]

Pathway: N-acetylneuraminate metabolism (amino-sugar metabolism) in Castor canadensis.
